A KEGG organism pathway
Organism: Roseburia sp. 499 (Prokaryotes > Bacteria > Clostridia > Roseburia)
Projected from a reference pathway through KEGG orthologs, so not all of it need apply to this organism.
Only part of this genome's gene assignments is listed here.

Reactions:
  L-Glutamate <=> Ammonia + 2-Oxoglutarate. L-Glutamate + NADP+ + H2O <=> 2-Oxoglutarate + Ammonia + NADPH + H+ (R00248, EC 1.4.1.4). Catalysed by glutamate dehydrogenase (NADP+): gdhA (BIV20_01230).

The pathway described above: Alanine, aspartate and glutamate metabolism - Roseburia sp. 499
KEGG pathway roq00250
Class: Metabolism > Amino acid metabolism
